AGORA2 Cryptobacterium curtum DSM 15641, a genome-scale metabolic model of Cryptobacterium curtum DSM 15641: subsystems with one or two reactions

- 4-Aminobutanal + H2O + NAD+ → 4-Aminobutanoate + 2 H+ + NADH in the cytosol. Aminobutyraldehyde Dehydrogenase (EC 1.2.1.-, 1.2.1.19, 1.2.1.3), encoded by g.1643.peg.829.
Subsystem: Beta-alanine metabolism

- acyl carrier protein + Acetyl-CoA ⇌ Acetyl-ACP + CoA in the cytosol. Acetyl Coenzyme A Acp Transacylase (EC 2.3.1.38), encoded by g.1643.peg.845 and g.1643.peg.262.
- acyl carrier protein + Malonyl-CoA ⇌ CoA + Malonyl-[acyl-carrier protein] in the cytosol. Malonyl Coenzyme A-Acp Transacylase (EC 2.3.1.85), encoded by g.1643.peg.911.
Subsystem: Fatty acid oxidation

- Holocarboxylase (biotin covalent bound to Lys residue of apoC) + ATP + Bicarbonate → ADP + Carboxybiotin-carboxyl-carrier protein + H+ + phosphate in the cytosol. biotin-carboxyl-carrier-protein:carbon-dioxide ligase (ADP-forming), encoded by unknown gene and g.1643.peg.99 and g.1643.peg.1063 and (g.1643.peg.761 or g.1643.peg.678).
Subsystem: Biotin metabolism

- 5-Dehydro-4-deoxy-D-glucarate + H+ → 2,5-Dioxopentanoate + CO2 + H2O in the cytosol. 5-Dehydro-4-deoxy-D-glucarate hydro-lyase (decarboxylating), irreversible, encoded by g.1643.peg.1040.
Subsystem: Ascorbate and aldarate metabolism

- NG,NG-Dimethyl-L-arginine + H2O ⇌ L-citrulline + Dimethylamine in the cytosol. NG,NG-Dimethyl-L-arginine dimethylamidohydrolase (EC 3.5.3.18), encoded by g.1643.peg.317.
- H2O + Peptide-L-methionine + Oxidized thioredoxin ⇌ Peptide-L-methionine (R)-S-oxide + Reduced thioredoxin in the cytosol. Peptide-methionine thioredoxin-disulfide S-oxidoreductase, encoded by g.1643.peg.389.
Subsystem: Others

- N-Formimidoyl-L-glutamate + H2O + H+ → Formamide + L-glutamate in the cytosol. formimidoylglutamase (EC 3.5.3.8), encoded by g.1643.peg.483.
Subsystem: Histidine metabolism

- CTP + D-Glucose 1-phosphate + H+ ⇌ CDPglucose + Diphosphate in the cytosol. Glucose-1-phosphate cytidylyltransferase (EC 2.7.7.33), encoded by g.1643.peg.1020.
Subsystem: Starch and sucrose metabolism

- D-Glucose 1-phosphate + H+ + UTP ⇌ Diphosphate + UDPglucose in the cytosol. UTP-Glucose-1-Phosphate Uridylyltransferase (EC 2.7.7.9), encoded by g.1643.peg.760.
- UDPglucose ⇌ UDP-D-galactose(2-) in the cytosol. UDPglucose 4-Epimerase (EC 5.1.3.2), encoded by g.1643.peg.1320.
Subsystem: Galactose metabolism

- L-Glutamyl-tRNA(Glu) + H+ + NADPH → L-Glutamate 1-semialdehyde + NADP+ + tRNA (Glu) in the cytosol. glutamyl-tRNA reductase (EC 1.2.1.70), encoded by g.1643.peg.673.
- ATP + L-glutamate + tRNA (Glu) → AMP + L-Glutamyl-tRNA(Glu) + Diphosphate in the cytosol. Glutamyl-tRNA synthetase (EC 6.1.1.17), encoded by g.1643.peg.1165.
Subsystem: tRNA Charging

- GTP + H2O → 7,8-dihydroneopterin 3-triphosphate(4-) + Formate + H+ in the cytosol. GTP Cyclohydrolase I (EC 3.5.4.16), encoded by 469378.5.1115_1.peg.
Subsystem: Tetrahydrobiopterin metabolism

- CTP + 3-Deoxy-D-manno-2-octulosonate → CMP-3-deoxy-D-manno-octulosonate + Diphosphate in the cytosol. 3-deoxy-manno-octulosonate cytidylyltransferase (EC 2.7.7.38), encoded by g.1643.peg.898.
Subsystem: Lipopolysaccharide biosynthesis

- 5-Oxo-4,5-dihydrofuran-2-acetate + H2O → 3-Oxoadipate + H+ in the cytosol. 3-oxoadipate enol-lactone hydrolase (EC 3.1.1.24), encoded by g.1643.peg.344.
Subsystem: Benzoate degradation

- H2O + Diphosphate → H+ + 2 phosphate in the cytosol. Inorganic Diphosphatase (EC 3.6.1.1), encoded by g.1643.peg.1321.
Subsystem: Oxidative phosphorylation

- L-Ribulose 5-phosphate ⇌ L-Xylulose 5-phosphate in the cytosol. L-ribulose-5-phosphate 3-epimerase (EC 5.1.3.22, 5.-.-.-), encoded by 469378.5.662_38.peg.
- aldehydo-D-xylose ⇌ D-xylulose in the cytosol. xylose isomerase (EC 5.3.1.5), encoded by g.1643.peg.983.
Subsystem: Pentose and glucuronate interconversions

- ATP + H2O + Selenide → AMP + phosphate + Selenophosphate in the cytosol. Selenophosphate Synthase (EC 2.7.9.3), encoded by g.1643.peg.885.
Subsystem: Selenoamino acid metabolism

- Hydrogen peroxide + Reduced thioredoxin → 2 H2O + Oxidized thioredoxin in the cytosol. hydrogen peroxide reductase (thioredoxin) (EC 1.11.1.7), encoded by g.1643.peg.1347.
Subsystem: ROS detoxification

- H+ + NADPH + Oxidized thioredoxin ⇌ NADP+ + Reduced thioredoxin in the cytosol. Thioredoxin reductase (EC 1.8.1.9), encoded by g.1643.peg.1014 or g.1643.peg.652.
- 2 Reduced glutathione + thiosulfate(2-) ⇌ Oxidized glutathione + Hydrogen sulfide + Sulfite in the cytosol. Thiosulfate thiol sulfurtransferase, encoded by g.1643.peg.324 or g.1643.peg.565 or g.1643.peg.2 or g.1643.peg.321.
Subsystem: Sulfur metabolism

- D-glucose ⇌ D-Fructose in the cytosol. xylose isomerase (EC 5.3.1.5), encoded by g.1643.peg.983.
Subsystem: Fructose and mannose metabolism